A KEGG organism pathway
Organism: Antechinus flavipes (yellow-footed antechinus) (Eukaryotes > Animals > Mammals > other Metatheria)
Derived from the reference map by orthology, which does not show that the pathway is active here.

Interactions and regulation (reference wiring, genes placed by orthology)
- Key: -> activation, -| inhibition, => induced expression, =| repressed expression, --- binding, -+- dissociation, ..> indirect effect, -/- lost interaction, ... state change.
- TLR4 -> TICAM1 (indirect effect)
- TICAM1 => 127552925 [IFNB] (indirect effect)
- IFNG -> IFNGR1/IFNGR2
- IFNGR1/IFNGR2 -> NOS2 (indirect effect)
- TNF -> TNFRSF1A
- TNFRSF1A -> NOS2 (indirect effect)
- the complex of TLR6 + TLR2 -> MYD88
- MYD88 -> IRAK1/IRAK4
- MYD88 -> NOS2 (indirect effect)
- IRAK1/IRAK4 -> TRAF6
- TRAF6 -> MAP2K4; IKBKG/IKBKB (indirect effect)
- TRAF6 -> MAPK1/MAPK3; MAPK11 group (MAPK11, MAPK12, MAPK13, MAPK14) (phosphorylation, indirect effect)
- MAP2K4 -> MAPK10/MAPK9/MAPK8 (phosphorylation)
- MAPK10/MAPK9/MAPK8 -> FOS/JUN (phosphorylation)
- FOS/JUN => 127552925 [IFNB]; TNF; IL12A/IL12B; CXCL8; 127562115 [CCL3]
- MAPK11 group -> FOS/JUN
- MAPK11 group -> PPP2R1B group (PPP2R1B, PPP2R1A, PPP2R2C, PPP2R2A, PPP2R2B, PPP2R2D, PPP2CB, PPP2CA, 127539655 [PPP2C]) (indirect effect)
- PPP2R1B group -| IRAK1/IRAK4 (dephosphorylation)
- MAPK1/MAPK3 -> FOS/JUN
- IKBKG/IKBKB phosphorylates NFKBIA
- NFKBIA -+- NFKB1/RELA
- NFKB1/RELA -> PPP2R1B group
- NFKB1/RELA => IL1B
- TLR9 -> MYD88
- IL10 -| NOS2 (indirect effect)
- TGFB1/TGFB2/TGFB3 -| NOS2 (indirect effect)
- 127560404 [ACE] -| KNG1
- KNG1 -> BDKRB2
- BDKRB2 -> GNA11 group (GNA11, GNA14, GNA15, 127541331 [GNAQ])
- GNA11 group -> PLCB3 group (PLCB3, PLCB4, PLCB1, PLCB2) (indirect effect)
- GNAI1 group (GNAI1, GNAI2, GNAI3, GNAO1) -> PLCB3 group (indirect effect)
- GNAS/GNAL -> ADCY1 (indirect effect)
- PIK3R2 group (PIK3R2, PIK3R1, PIK3R3, PIK3CA, PIK3CB, PIK3CD) -> AKT1/AKT2/AKT3 via Phosphatidylinositol-3,4,5-trisphosphate
- FASLG -> FAS
- FAS -> FADD
- FADD -> CASP8
- FADD --- CFLAR
- CFLAR -| CASP8
- TNFRSF1A -> FADD (indirect effect)
- the complex of TGFBR1 + TGFBR2 -> SMAD2 (phosphorylation)
- SMAD2 => SERPINE1
- FAS -> CASP8 (indirect effect)
- CASP8 -> NFKBIA (indirect effect)
- NFKB1/RELA => 127541142 [IL2]
- CD247 -> CASP8 (indirect effect)

Genes
- PIK3CA (127552891): phosphatidylinositol 4,5-bisphosphate 3-kinase catalytic subunit alpha isoform isoform X1 [K00922; EC 2.7.1.153]
- PIK3CB (127554245): phosphatidylinositol 4,5-bisphosphate 3-kinase catalytic subunit beta isoform [K00922; EC 2.7.1.153]
- PIK3CD (127555896): phosphatidylinositol 4,5-bisphosphate 3-kinase catalytic subunit delta isoform [K00922; EC 2.7.1.153]
- 127560404: angiotensin-converting enzyme-like isoform X1 [K01283; EC 3.4.15.1]
- FADD (127540264): FAS-associated death domain protein [K02373]
- NFKB1 (127541094): nuclear factor NF-kappa-B p105 subunit isoform X1 [K02580]
- PIK3R2 (127545225): phosphatidylinositol 3-kinase regulatory subunit beta [K02649]
- PIK3R1 (127558297): phosphatidylinositol 3-kinase regulatory subunit alpha isoform X1 [K02649]
- PIK3R3 (127563398): phosphatidylinositol 3-kinase regulatory subunit gamma isoform X1 [K02649]
- TNF (127559172): tumor necrosis factor superfamily, member 2 [K03156]
- TNFRSF1A (127538963): tumor necrosis factor receptor superfamily member 1A [K03158]
- TRAF6 (127542124): LOW QUALITY PROTEIN: TNF receptor-associated factor 6 [K03175; EC 2.3.2.27]
- PPP2R1B (127554975): serine/threonine-protein phosphatase 2A 65 kDa regulatory subunit A beta isoform isoform X1 [K03456]
- PPP2R1A (127556425): serine/threonine-protein phosphatase 2A 65 kDa regulatory subunit A alpha isoform [K03456]
- KNG1 (127558388): kininogen [K03898]
- BDKRB2 (127546496): bradykinin receptor B2 [K03916]
- SERPINE1 (127560959): plasminogen activator inhibitor 1 [K03982]
- C3 (127544864): complement C3 [K03990]
- PPP2R2C (127540860): protein phosphatase 2, regulatory subunit B, gamma isoform X1 [K04354]
- PPP2R2A (127547333): serine/threonine-protein phosphatase 2A 55 kDa regulatory subunit B alpha isoform [K04354]
- PPP2R2B (127550069): serine/threonine-protein phosphatase 2A 55 kDa regulatory subunit B beta isoform isoform X1 [K04354]
- PPP2R2D (127552220): serine/threonine-protein phosphatase 2A 55 kDa regulatory subunit B delta isoform isoform X1 [K04354]
- MAPK1 (127545795): mitogen-activated protein kinase 1 isoform X1 [K04371; EC 2.7.11.24]
- MAPK3 (127556083): mitogen-activated protein kinase 3 [K04371; EC 2.7.11.24]
- FOS (127549484): protein c-Fos [K04379]
- PPP2CB (127539590): serine/threonine-protein phosphatase 2A catalytic subunit beta isoform [K04382; EC 3.1.3.16]
- 127539655: serine/threonine-protein phosphatase 2A catalytic subunit beta isoform-like [K04382; EC 3.1.3.16]
- PPP2CA (127549824): serine/threonine-protein phosphatase 2A catalytic subunit alpha isoform [K04382; EC 3.1.3.16]
- TGFBR2 (127538005): TGF-beta receptor type-2 [K04388; EC 2.7.11.30]
- FASLG (127562897): tumor necrosis factor ligand superfamily member 6 isoform X1 [K04389]
- FAS (127552171): LOW QUALITY PROTEIN: tumor necrosis factor receptor superfamily member 6 [K04390]
- CASP8 (127553228): caspase-8 isoform X1 [K04398; EC 3.4.22.61]
- MAP2K4 (127560734): dual specificity mitogen-activated protein kinase kinase 4 isoform X1 [K04430; EC 2.7.12.2]
- MAPK10 (127542137): mitogen-activated protein kinase 10 isoform X1 [K04440; EC 2.7.11.24]
- MAPK9 (127550306): mitogen-activated protein kinase 9 isoform X1 [K04440; EC 2.7.11.24]
- MAPK8 (127551815): mitogen-activated protein kinase 8 isoform X1 [K04440; EC 2.7.11.24]
- MAPK11 (127538834): mitogen-activated protein kinase 11 [K04441; EC 2.7.11.24]
- MAPK12 (127538838): mitogen-activated protein kinase 12 [K04441; EC 2.7.11.24]
- MAPK13 (127561225): mitogen-activated protein kinase 13 [K04441; EC 2.7.11.24]
- MAPK14 (127561226): mitogen-activated protein kinase 14 isoform X1 [K04441; EC 2.7.11.24]
- JUN (127563247): transcription factor Jun [K04448]
- AKT1 (127549861): RAC-alpha serine/threonine-protein kinase [K04456; EC 2.7.11.1]
- AKT2 (127556193): RAC-beta serine/threonine-protein kinase [K04456; EC 2.7.11.1]
- AKT3 (127559596): RAC-gamma serine/threonine-protein kinase isoform X1 [K04456; EC 2.7.11.1]
- SMAD2 (127543521): mothers against decapentaplegic homolog 2 [K04500]
- IL1B (127547601): interleukin 1 beta [K04519]
- GNAO1 (127550729): guanine nucleotide-binding protein G(o) subunit alpha [K04534]
- GNAI1 (127538251): guanine nucleotide-binding protein G(i) subunit alpha [K04630]
- GNAI2 (127554531): guanine nucleotide-binding protein G(i) subunit alpha [K04630]
- GNAI3 (127559382): guanine nucleotide-binding protein G(i) subunit alpha [K04630]
- GNAS (127548965): guanine nucleotide-binding protein G(s) subunit alpha [K04632]
- GNAL (127544031): guanine nucleotide-binding protein G(olf) subunit alpha [K04633]
- 127541331: guanine nucleotide-binding protein G(q) subunit alpha [K04634]
- GNA11 (127545247): guanine nucleotide-binding protein subunit alpha-11 [K04635]
- GNA14 (127541350): guanine nucleotide-binding protein subunit alpha-14 [K04636]
- GNA15 (127545246): guanine nucleotide-binding protein subunit alpha-15 [K04637]
- TGFBR1 (127541471): TGF-beta receptor type-1 [K04674; EC 2.7.11.30]
- IFNG (127564234): interferon gamma [K04687]
- CFLAR (127553230): CASP8 and FADD-like apoptosis regulator isoform X1 [K04724]
- MYD88 (127550351): myeloid differentiation primary response protein MyD88 [K04729]
- IRAK1 (127542305): interleukin-1 receptor-associated kinase 1 [K04730; EC 2.7.11.1]
- IRAK4 (127538287): interleukin-1 receptor-associated kinase 4 isoform X1 [K04733; EC 2.7.11.1]
- NFKBIA (127549751): NF-kappa-B inhibitor alpha [K04734]
- RELA (127540746): transcription factor p65 isoform X1 [K04735]
- IFNGR1 (127562254): interferon gamma receptor 1 isoform X1 [K05132]
- IFNGR2 (127553870): interferon gamma receptor 2 isoform X1 [K05133]
- IL12A (127557721): interleukin 12A [K05406]
- 127562115: C-C motif chemokine 4-like [K05408]
- 127552925: interferon beta [K05415]
- IL12B (127546715): interleukin 12B [K05425]
- 127541142: interleukin 2 [K05429]
- IL10 (127561582): interleukin-10 [K05443]
- TICAM1 (127541566): TIR domain-containing adapter molecule 1 [K05842]
- PLCB3 (127539641): 1-phosphatidylinositol 4,5-bisphosphate phosphodiesterase beta-3 isoform X1 [K05858; EC 3.1.4.11]
- PLCB4 (127548499): 1-phosphatidylinositol 4,5-bisphosphate phosphodiesterase beta-4 isoform X1 [K05858; EC 3.1.4.11]
- PLCB1 (127548500): 1-phosphatidylinositol 4,5-bisphosphate phosphodiesterase beta-1 isoform X1 [K05858; EC 3.1.4.11]
- PLCB2 (127549225): 1-phosphatidylinositol 4,5-bisphosphate phosphodiesterase beta-2 isoform X1 [K05858; EC 3.1.4.11]
- CD247 (127562947): T-cell surface glycoprotein CD3 zeta chain [K06453]
- IKBKB (127548272): inhibitor of nuclear factor kappa-B kinase subunit beta [K07209; EC 2.7.11.10]
- IKBKG (127542289): NF-kappa-B essential modulator isoform X1 [K07210]
- ADCY1 (127544134): adenylate cyclase 1 [K08041; EC 4.6.1.1]
- CALR (127544804): calreticulin [K08057]
- CXCL8 (127540720): interleukin 8 [K10030]
- TLR2 (127540467): toll-like receptor 2 [K10159]
- TLR4 (127550519): toll-like receptor 4 [K10160]
- TLR9 (127554011): toll-like receptor 9 [K10161]
- TLR6 (127540250): toll-like receptor 6 [K10169]
- NOS2 (127558946): nitric-oxide synthase, inducible [K13241; EC 1.14.13.39]
- TGFB1 (127556228): transforming growth factor beta-1 [K13375]
- TGFB2 (127562518): transforming growth factor beta-2 proprotein [K13376]
- TGFB3 (127549479): transforming growth factor beta-3 proprotein [K13377]

The pathway described above: Chagas disease - Antechinus flavipes (yellow-footed antechinus)
KEGG pathway afz05142
Class: Human Diseases > Infectious disease: parasitic

Trypanosoma cruzi is an intracellular protozoan parasite that causes Chagas disease, also called American trypanosomiasis. The parasite life cycle involves hematophagous reduviid bugs as vectors. Once parasites enter the host body, they invade diverse host cells including cardiomyocytes. Establishment of infection depends on various parasite molecules such as cruzipain, oligopeptidase B, and trans-sialidase that activate Ca2+ signaling. Internalized parasites escape from the parasitophorous vacuole using secreted pore-forming TcTOX molecule and replicate in the cytosol. Multiplied parasites eventually lyse infected host cells and are released in the circulation. During these events, the parasites manipulate host innate immunity and elicit cardiomyocyte hypertrophy. T lymphocyte responses are also disturbed.
